Viral life cycle - HIV-1 - Corynebacterium guangdongense
KEGG pathway cgf03250
Organism: Corynebacterium guangdongense (Prokaryotes > Bacteria > Actinomycetota > Corynebacterium)
The steps and any description are KEGG's general ones. This genome's genes are matched to them by orthology.
Class: Genetic Information Processing > Information processing in viruses

[Genes]
ppiA (CGUA_00145): Peptidyl-prolyl cis-trans isomerase A [K03767; EC 5.2.1.8]
